"UDP-α-D-glucuronate biosynthesis (from myo-inositol)"

Organism: Manihot esculenta
Source: CassavaCyc table of unknown date (computationally predicted pathway/genome database)

Identifier: PWY-4841
Synonyms: UDP-D-GlcA biosynthesis; UDP-D-glucuronic acid biosynthesis; inositol oxidation pathway
Pathway class: Cyclitol Degradation; UDP-sugar Biosynthesis
Linked pathways: UDP-α-D-glucuronate -> "UDP-α-D-galacturonate biosynthesis I (from UDP-D-glucuronate)" -> "UDP-α-D-xylose biosynthesis"
Evidence in the reference record: experimental
References: PMID 14976233, 15660207, 11554483, 5570433

Summary (from the reference record of this pathway):
General Background In plants, a large amount of the cell-wall biomass is derived from the precursor UDP-glucuronate (UDP-GlcA) through the complex interconversion of nucleotide sugars (for review see [PMID 15134748]). UDP-GlcA is converted to a number of other sugars including UDP-galacturonate, UDP-xylose and UDP-arabinose. UDP-GlcA is synthesized in plants via two independent routes. The more predominant route involves the direct oxidation of UDP-glucose by UDP-glucose dehydrogenase (see UDP-α-D-glucose + H2O + 2 NAD+ => UDP-α-D-glucuronate + 2 NADH + 3 H+). A second pathway (this pathway) however has been described in plants and relies on the oxygenation of myo-inositol. Free myo-inositol is synthesized from glucose-6-phosphate, phytate or acquired from exogenous sources. Key Notes on the Enzymes: Within the inositol oxygenase pathway, myo-inositol is converted into free GlcA by myo-inositol oxygenase (MIOX, EC 1.13.99.1). This enzyme is a key committing step in the pathway as it catalyzes the thermodynamically irreversible oxygenative cleavage of myo-inositol to GlcA. The second step of the pathway involves the conversion of GlcA into GlcA 1-phosphate. This reaction is catalyzed by a glucuronokinase in the presence of ATP and Mg2+. This catalytic activity has been reported in several plants (for example, Zea mays, Nicotiana tabacum, and Glycine max ). It was first characterized in more detail only in Phaseolus aureus and Lilium longifolium [PMID 192151, 13661996], but work on the latter enzyme eventually allowed for the identification of a full-length functional glucuronokinase in Arabidopsis thaliana [PMID 19951951]. The last step of the pathway is catalyzed by enzymes with UDP-glucuronate pyrophosphate activity. One enzyme partially purified from barley seedlings was shown to catalyze the conversion of GlcA 1-phosphate into UDP-GlcA [PMID 5570433]. The study of this enzyme suggested that the production of UDP-GlcA from myo-inositol might be the predominant route in young barley seedlings. A second enzyme isolated from pea sprouts was also shown to catalyze this reaction. Interestingly, this enzyme was able to convert a wide range of monosaccharides 1-phosphate to their activated UDP-sugar form. This enzyme was postulated to be involved in the formation of UDP-sugars at the end of salvage pathways in higher plants [PMID 15326166].

Reactions in order:
1. dioxygen + myo-inositol => aldehydo-D-glucuronate + H+ + H2O (EC 1.13.99.1; MYO-INOSITOL-OXYGENASE-RXN)
   enzyme: myo-inositol oxygenase, encoded by Manes.04G136300, Manes.11G030400, Manes.16G106200
2. D-glucopyranuronate + ATP => α-D-glucuronate 1-phosphate + ADP + H+ (EC 2.7.1.43; GLUCURONOKINASE-RXN)
   enzyme: glucuronokinase, encoded by Manes.15G151900
3. H+ + α-D-glucuronate 1-phosphate + UTP <=> UDP-α-D-glucuronate + diphosphate (EC 2.7.7.44; 2.7.7.44-RXN)
   enzyme: glucuronate-1-phosphate uridylyltransferase, encoded by Manes.02G169300

Genes (5): Manes.04G136300, Manes.11G030400, Manes.16G106200, Manes.15G151900, Manes.02G169300
